Organism: Thalassospira profundimaris. Proteins placed by automatic annotation (unreviewed entries).

Sub-pathway: UMP from uracil
Step 1 of 1: uracil phosphoribosyltransferase (EC 2.4.2.9). Genes: upp (TH30_22025, A0A367WIZ5), upp (TH25_24735, A0A367WJ29)
  UMP + diphosphate = 5-phospho-alpha-D-ribose 1-diphosphate + uracil [RHEA:13017]

Pathway: UMP biosynthesis via salvage pathway (pyrimidine metabolism) in Thalassospira profundimaris.
